Pathway: Fructose and mannose metabolism - Actinoplanes sichuanensis
KEGG pathway asic00051
Organism: Actinoplanes sichuanensis (Prokaryotes > Bacteria > Actinomycetota > Actinoplanes)
The steps and any description are KEGG's general ones. This genome's genes are matched to them by orthology.
Class: Metabolism > Carbohydrate metabolism

GDP-Man biosynthesis, Fru-6P => GDP-Man (module M01000, complete in this genome):
1) D-Fructose 6-phosphate <=> D-Mannose 6-phosphate. D-Mannose 6-phosphate <=> D-Fructose 6-phosphate (R00772, EC 5.3.1.8). Catalysed by mannose-6-phosphate isomerase: manA (Q0Z83_079430); glucose/mannose-6-phosphate isomerase: Q0Z83_079440.
2) D-Mannose 6-phosphate <=> D-Mannose 1-phosphate (R01818, EC 5.4.2.8). Catalysed by phosphomannomutase: Q0Z83_095250, Q0Z83_079460.
3) D-Mannose 1-phosphate => GDP-mannose. GTP + D-Mannose 1-phosphate <=> Diphosphate + GDP-mannose (R00885, EC 2.7.7.13). Catalysed by mannose-1-phosphate guanylyltransferase: Q0Z83_079610.

Further reactions:
  D-Fructose => D-Fructose 6-phosphate. ATP + D-Fructose <=> ADP + D-Fructose 6-phosphate (R00760, EC 2.7.1.4). Catalysed by fructokinase: Q0Z83_024710, Q0Z83_070400.
  D-Fructose 6-phosphate => D-Fructose 1,6-bisphosphate. ATP + D-Fructose 6-phosphate <=> ADP + D-Fructose 1,6-bisphosphate (R00756, EC 2.7.1.11). Catalysed by ATP-dependent phosphofructokinase / diphosphate-dependent phosphofructokinase: Q0Z83_072760.
  D-Fructose 1,6-bisphosphate => D-Fructose 6-phosphate. D-Fructose 1,6-bisphosphate + H2O <=> D-Fructose 6-phosphate + Orthophosphate (R00762, EC 3.1.3.11). Catalysed by fructose-1,6-bisphosphatase II: glpX (Q0Z83_095620).
  D-Fructose 6-phosphate <=> D-Fructose 1,6-bisphosphate. Diphosphate + D-Fructose 6-phosphate <=> Orthophosphate + D-Fructose 1,6-bisphosphate (R00764, EC 2.7.1.90). Catalysed by ATP-dependent phosphofructokinase / diphosphate-dependent phosphofructokinase: Q0Z83_072760.
  D-Fructose 1,6-bisphosphate <=> D-Glyceraldehyde 3-phosphate. D-Fructose 1,6-bisphosphate <=> Glycerone phosphate + D-Glyceraldehyde 3-phosphate (R01068, EC 4.1.2.13). Catalysed by fructose-bisphosphate aldolase, class II: fbaA (Q0Z83_087040).
  D-Glyceraldehyde 3-phosphate <=> Glycerone phosphate (R01015, EC 5.3.1.1). Catalysed by triosephosphate isomerase (TIM): tpiA (Q0Z83_070940).
  D-Fructose 1-phosphate <=> Glycerone phosphate + D-Glyceraldehyde (R02568, EC 4.1.2.13). Catalysed by fructose-bisphosphate aldolase, class II: fbaA.
  D-Fructose 1-phosphate => D-Fructose 1,6-bisphosphate. ATP + D-Fructose 1-phosphate <=> ADP + D-Fructose 1,6-bisphosphate (R13203, EC 2.7.1.56). Catalysed by 1-phosphofructokinase: pfkB (Q0Z83_108840), Q0Z83_069390, Q0Z83_074690.
  1,4-beta-D-Mannan => D-Mannose. 1,4-beta-D-Mannan + (n-1) H2O <=> n D-Mannose (R01332, EC 3.2.1.78). Catalysed by mannan endo-1,4-beta-mannosidase: Q0Z83_015660, Q0Z83_050350, Q0Z83_058070; mannan endo-1,4-beta-mannosidase: Q0Z83_020970.
  Fructan => D-Fructose. Fructan(n+1) + H2O <=> D-Fructose + Fructan(n) (R00879, EC 3.2.1.80). Catalysed by fructan beta-fructosidase: Q0Z83_039940.
  L-Rhamnose <=> L-Rhamnulose (R02437, EC 5.3.1.14). Catalysed by L-rhamnose isomerase / sugar isomerase: rhaI (Q0Z83_058630).
  L-Rhamnulose => L-Rhamnulose 1-phosphate. ATP + L-Rhamnulose <=> ADP + L-Rhamnulose 1-phosphate (R03014, EC 2.7.1.5). Catalysed by rhamnulokinase: Q0Z83_062130.
  D-Sorbitol <=> D-Fructose. D-Sorbitol + NAD+ <=> D-Fructose + NADH + H+ (R00875, EC 1.1.1.14). Catalysed by L-iditol 2-dehydrogenase: Q0Z83_108880.
  alpha-D-Glucose <=> D-Fructose (R00878, EC 5.3.1.5). Catalysed by xylose isomerase: xylA (Q0Z83_077560).
  D-Sorbitol => alpha-D-Glucose. D-Sorbitol + Oxygen <=> alpha-D-Glucose + Hydrogen peroxide (R11620, EC 1.1.3.41). Catalysed by alditol oxidase: aldO (Q0Z83_077860).
  D-Allose 6-phosphate <=> D-Allulose 6-phosphate (R09030, EC 5.3.1.6). Catalysed by ribose 5-phosphate isomerase B: Q0Z83_034240, Q0Z83_076810.
  L-Fucose => L-Fucono-1,5-lactone. L-Fucose + NAD+ <=> L-Fucono-1,5-lactone + NADH + H+ (R08926, EC 1.1.1.122). Catalysed by D-threo-aldose 1-dehydrogenase: Q0Z83_028430.
  L-Fucono-1,5-lactone => L-Fuconate. L-Fucono-1,5-lactone + H2O <=> L-Fuconate (R10689, EC 3.1.1.120). Catalysed by L-fucono-1,5-lactonase: Q0Z83_028420.
  L-Fuconate => 2-Dehydro-3-deoxy-L-fuconate. L-Fuconate <=> 2-Dehydro-3-deoxy-L-fuconate + H2O (R03688, EC 4.2.1.68). Catalysed by L-fuconate dehydratase: Q0Z83_028400.
  Mannitol => D-Mannitol 1-phosphate. Protein N(pi)-phospho-L-histidine + Mannitol <=> Protein histidine + D-Mannitol 1-phosphate (R02704, EC 2.7.1.197). Catalysed by mannitol PTS system EIIA component: Q0Z83_108870; mannitol PTS system EIICBA or EIICB component: Q0Z83_108850.

Modules complete in this genome:
  GDP-Man biosynthesis, Fru-6P => GDP-Man (M01000)
